MapMan bin: RNA processing > mRNA silencing > miRNA pathway > RNA-induced silencing complex (RISC) assembly and export > regulatory protein (FBW2)
Species: Glycine max
Database: MapMan bin assignment (MapMan store resource 533)
Identifier: 16.5.2.2.5
Parent bin: RNA processing > mRNA silencing > miRNA pathway > RNA-induced silencing complex (RISC) assembly and export

Genes assigned to this bin (2):
- LOC100810036 (F-box protein FBW2)
- LOC100305923 (uncharacterized LOC100305923)
